Organism: Leishmania mexicana. Proteins placed by automatic annotation (unreviewed entries).

Sub-pathway: D-glyceraldehyde 3-phosphate and glycerone phosphate from D-glucose
Step 1 of 4: hexokinase (EC 2.7.1.1). Genes: HK (Q4VT68)
  a D-hexose + ATP = a D-hexose 6-phosphate + ADP + H(+) [RHEA:22740]
  D-fructose + ATP = D-fructose 6-phosphate + ADP + H(+) [RHEA:16125]
Step 4 of 4: fructose-bisphosphate aldolase (EC 4.1.2.13). Genes: ald (Q9U5N6)
  beta-D-fructose 1,6-bisphosphate = D-glyceraldehyde 3-phosphate + dihydroxyacetone phosphate [RHEA:14729]

Not placed at a step:
Other members. Genes: ENO (Q3HL75), pgam (Q86N96)

Pathway: glycolysis (carbohydrate degradation) in Leishmania mexicana.
